allantoin degradation to ureidoglycolate I (urea producing)

Organism: Eutrema salsugineum
Source: EsalsugineumCyc enzyme list, placed on PMN pathways by enzyme name (computationally predicted pathway/genome database)

Identifier: PWY-5697
Pathway class: Allantoin Degradation
Evidence in the reference record: computational

Summary (from the reference record of this pathway):
Many organisms that degrade (S)-(+)-allantoin do so with the concomitant production of urea. There are two steps in which urea can form during allantoin degradation, and the first of them is the conversion of allantoate to (S)-ureidoglycolate (other organisms can perform this conversion with production of ammonia, see allantoin degradation to ureidoglycolate II (ammonia producing)). The enzyme responsible for this reaction is allantoicase, also known as allantoate amidinohydrolase. The urea that is formed is usually broken down to ammonia, either directly, by the enzyme urease, or in two steps, via the intermediate urea-1-carboxylate (see Urea Degradation).

Reaction steps:
1. (S)-(+)-allantoin + H2O => H+ + allantoate (EC 3.5.2.5; ALLANTOINASE-RXN)
   enzyme: allantoinase, encoded by THHALV10028578M.G
2. H2O + allantoate => (S)-ureidoglycolate + urea (EC 3.5.3.4; ALLANTOICASE-RXN)
   no enzyme is linked to this step in the database

Genes (1): THHALV10028578M.G
